A KEGG organism pathway
Organism: Terriglobus saanensis (Prokaryotes > Bacteria > Acidobacteriota > Terriglobus)
The steps and any description are KEGG's general ones. This genome's genes are matched to them by orthology.

## Reaction sequence 1
1. L-Ornithine <=> L-Glutamate 5-semialdehyde. L-Ornithine + 2-Oxoglutarate <=> L-Glutamate 5-semialdehyde + L-Glutamate (R00667, EC 2.6.1.13). Catalysed by ornithine--oxo-acid transaminase: AciPR4_2428.
2. L-Glutamate 5-semialdehyde <=> (S)-1-Pyrroline-5-carboxylate. L-Glutamate 5-semialdehyde <=> (S)-1-Pyrroline-5-carboxylate + H2O (R03314). Non-enzymatic.
3. (S)-1-Pyrroline-5-carboxylate <=> L-Proline. L-Proline + NAD+ <=> (S)-1-Pyrroline-5-carboxylate + NADH + H+ (R01248, EC 1.5.1.2). Catalysed by pyrroline-5-carboxylate reductase: AciPR4_1341, AciPR4_2813. Alternatively: L-Proline + NADP+ <=> (S)-1-Pyrroline-5-carboxylate + NADPH + H+ (R01251, EC 1.5.1.2). Catalysed by pyrroline-5-carboxylate reductase: AciPR4_1341, AciPR4_2813.
4. L-Proline => (S)-1-Pyrroline-5-carboxylate. L-Proline + Quinone <=> (S)-1-Pyrroline-5-carboxylate + Hydroquinone (R01253, EC 1.5.5.2). Catalysed by proline dehydrogenase: AciPR4_3359.

## Further reactions
* L-Arginine => Agmatine. L-Arginine <=> Agmatine + CO2 (R00566, EC 4.1.1.19). Catalysed by arginine decarboxylase: AciPR4_1793.
* N-Acetylputrescine => N4-Acetylaminobutanal. N-Acetylputrescine + H2O + Oxygen <=> N4-Acetylaminobutanal + Ammonia + Hydrogen peroxide (R04025, EC 1.4.3.4). Catalysed by monoamine oxidase: AciPR4_0468, AciPR4_3616, AciPR4_4021.
* L-Glutamate 5-semialdehyde => L-Glutamate. L-Glutamate 5-semialdehyde + NADP+ + H2O <=> L-Glutamate + NADPH + H+ (R13148, EC 1.2.1.88). Catalysed by 1-pyrroline-5-carboxylate dehydrogenase: AciPR4_3365.
* Agmatine => N-Carbamoylputrescine. Agmatine + H2O <=> N-Carbamoylputrescine + Ammonia (R01416, EC 3.5.3.12). Catalysed by agmatine deiminase: AciPR4_1790.
* N-Carbamoylputrescine => Putrescine. N-Carbamoylputrescine + H2O <=> Putrescine + CO2 + Ammonia (R01152, EC 3.5.1.53). Catalysed by N-carbamoylputrescine amidase: AciPR4_1792.
* Creatinine <=> Creatine. Creatinine + H2O <=> Creatine (R01884, EC 3.5.2.10). Catalysed by creatinine amidohydrolase: AciPR4_3656.
* L-Glutamate 5-semialdehyde => L-Glutamate. L-Glutamate 5-semialdehyde + NAD+ + H2O <=> L-Glutamate + NADH + H+ (R00245, EC 1.2.1.88). Catalysed by 1-pyrroline-5-carboxylate dehydrogenase: AciPR4_3365.
* (S)-1-Pyrroline-5-carboxylate => L-Glutamate. (S)-1-Pyrroline-5-carboxylate + NAD+ + 2 H2O <=> L-Glutamate + NADH + H+ (R00707, EC 1.2.1.88). Catalysed by 1-pyrroline-5-carboxylate dehydrogenase: AciPR4_3365.
* L-1-Pyrroline-3-hydroxy-5-carboxylate => Hydroxyproline. Hydroxyproline + NAD+ <=> L-1-Pyrroline-3-hydroxy-5-carboxylate + NADH + H+ (R03291, EC 1.5.1.2). Catalysed by pyrroline-5-carboxylate reductase: AciPR4_1341, AciPR4_2813.
* L-1-Pyrroline-3-hydroxy-5-carboxylate => Hydroxyproline. Hydroxyproline + NADP+ <=> L-1-Pyrroline-3-hydroxy-5-carboxylate + NADPH + H+ (R03293, EC 1.5.1.2). Catalysed by pyrroline-5-carboxylate reductase: AciPR4_1341, AciPR4_2813.
* L-4-Hydroxyglutamate semialdehyde => L-erythro-4-Hydroxyglutamate. L-erythro-4-Hydroxyglutamate + NADH + H+ <=> L-4-Hydroxyglutamate semialdehyde + NAD+ + H2O (R05051, EC 1.2.1.88). Catalysed by 1-pyrroline-5-carboxylate dehydrogenase: AciPR4_3365.
* L-erythro-4-Hydroxyglutamate => (4R)-4-Hydroxy-2-oxoglutarate. L-erythro-4-Hydroxyglutamate + 2-Oxoglutarate <=> (4R)-4-Hydroxy-2-oxoglutarate + L-Glutamate (R05052, EC 2.6.1.1). Catalysed by aspartate aminotransferase: AciPR4_0700.
* L-1-Pyrroline-3-hydroxy-5-carboxylate => L-erythro-4-Hydroxyglutamate. L-1-Pyrroline-3-hydroxy-5-carboxylate + NAD+ + 2 H2O <=> L-erythro-4-Hydroxyglutamate + NADH + H+ (R04444, EC 1.2.1.88). Catalysed by 1-pyrroline-5-carboxylate dehydrogenase: AciPR4_3365.
* L-1-Pyrroline-3-hydroxy-5-carboxylate => L-erythro-4-Hydroxyglutamate. L-1-Pyrroline-3-hydroxy-5-carboxylate + NADP+ + 2 H2O <=> L-erythro-4-Hydroxyglutamate + NADPH + H+ (R04445, EC 1.2.1.88). Catalysed by 1-pyrroline-5-carboxylate dehydrogenase: AciPR4_3365.
* Peptide => L-Proline. Peptide + H2O <=> L-Proline + Peptide (R00135, EC 3.4.11.5). Catalysed by proline iminopeptidase: AciPR4_0927, AciPR4_1367, AciPR4_2275, AciPR4_3666.

Name of this pathway: Arginine and proline metabolism - Terriglobus saanensis
KEGG pathway tsa00330
Class: Metabolism > Amino acid metabolism

## Modules complete in this genome
* Proline degradation, proline => glutamate (M00970)
* Proline metabolism (M00972)
